ornithine-citrulline shuttle

Organism: Zea mays P39
Source: MaizeGDB_E2P2_P39 E2P2 pathway table (computationally predicted pathway/genome database)

Reaction steps:
1. ammonium + L-glutamate + ATP => H+ + L-glutamine + ADP + phosphate (EC 6.3.1.2; GLUTAMINESYN-RXN)
   enzyme: glutamine synthetase, encoded by Zm00040ab009760, Zm00040ab049610, Zm00040ab058340, Zm00040ab063390, Zm00040ab203170, Zm00040ab270770, Zm00040ab424820, Zm00040ab460730
2. 2 ATP + L-glutamine + hydrogen carbonate + H2O => L-glutamate + carbamoyl phosphate + 2 ADP + phosphate + 2 H+ (EC 6.3.5.5; CARBPSYN-RXN)
   enzyme: carbamoyl-phosphate synthase (glutamine-hydrolyzing), encoded by Zm00040ab170580, Zm00040ab201270, Zm00040ab269240, Zm00040ab380430
3. L-ornithine + carbamoyl phosphate <=> H+ + L-citrulline + phosphate (EC 2.1.3.3; ORNCARBAMTRANSFER-RXN)
   enzyme: ornithine carbamoyltransferase, encoded by Zm00040ab001570, Zm00040ab183620, Zm00040ab183640, Zm00040ab201090, Zm00040ab225230, Zm00040ab231320, Zm00040ab268980, Zm00040ab311200, Zm00040ab383840, Zm00040ab423930, Zm00040ab428550
   follows step 8
4. L-citrulline [in] => L-citrulline [out] (TRANS-RXN-227)
   no enzyme is linked to this step in the database
5. L-citrulline [in] => L-citrulline [out] (TRANS-RXN-228)
   no enzyme is linked to this step in the database
6. H+ + L-citrulline + phosphate => L-ornithine + carbamoyl phosphate (EC 2.1.3.3; RXN-13482)
   no enzyme is linked to this step in the database
7. L-ornithine [in] => L-ornithine [out] (TRANS-RXN-229)
   no enzyme is linked to this step in the database
8. L-ornithine [in] => L-ornithine [out] (TRANS-RXN-230)
   no enzyme is linked to this step in the database
9. carbamoyl phosphate + ADP + H2O + H+ <=> ammonium + hydrogen carbonate + ATP (EC 2.7.2.2; CARBAMATE-KINASE-RXN)
   no enzyme is linked to this step in the database
   follows step 6

Genes (23): Zm00040ab009760, Zm00040ab049610, Zm00040ab058340, Zm00040ab063390, Zm00040ab203170, Zm00040ab270770, Zm00040ab424820, Zm00040ab460730, Zm00040ab170580, Zm00040ab201270, Zm00040ab269240, Zm00040ab380430, Zm00040ab001570, Zm00040ab183620, Zm00040ab183640, Zm00040ab201090, Zm00040ab225230, Zm00040ab231320, Zm00040ab268980, Zm00040ab311200, Zm00040ab383840, Zm00040ab423930, Zm00040ab428550

Identifier: PWY-7060
Pathway class: Photosynthesis
Linked pathways: CO2 -> Calvin-Benson-Bassham cycle

Summary (from the reference record of this pathway):
In plants photorespiratory glycine oxidation in leaf mitochondria yields ammonia in large amounts. The excessive amount of cytotoxic ammonia inside mitochondria is refixed into glutamate in the chloroplasts [PMID 19555410] since the critical enzyme glutamate synthase (GOGAT) is exclusively located in the chloroplasts. However our knowledge about how ammonia is shuffled from mitochondria into chloroplasts is incomplete. The original thoughts are that ammonia itself is either actively or passively transported into chloroplasts and it is in the chloroplasts where ammonia is refixed. Two other proposals emerged since the discovery of a mitochondrial localized glutamine synthase which suggested that ammonia is refixed into glutamine within mitochondria [PMID 15273293] and transported, in the form of either glutamine [PMID 16143558] or citrulline [PMID 15273293, 8278506] into chloroplasts thereafter. In the form of citrulline, the ornithine-citrulline shuttle not only transfers ammonia from mitochondria to chloroplasts, it also simultaneously transfers one molecule of CO2 that is released from photorespiration back into chloroplasts for refixation. However, this proposed dual-functional shuttle comes with an energy cost. Comparing to the conventional proposal of direct ammonia transfer, it would consume two additional molecules of ATP. On the other hand, the glutamine-glutamate shuttle although only transfers ammonia would not cost any additional energy [PMID 16143558]. Up to date, there is not enough evidence to distinguish which one(s) of the three scenarios operate in vivo.
